Regulon: Glyma.09G167900 targets
Species: Glycine max
Database: PlantRegMap
Method: promoter scan with the factor's binding motif, no further support

Genes with the motif in their promoter (827):
Glyma.01G001300, Glyma.01G001500, Glyma.01G004800, Glyma.01G005200, Glyma.01G010000, Glyma.01G019800, Glyma.01G021400, Glyma.01G024600, Glyma.01G027200, Glyma.01G045700, Glyma.01G053200, Glyma.01G087600, Glyma.01G092900, Glyma.01G094900, Glyma.01G096100, Glyma.01G097100, Glyma.01G097800, Glyma.01G104200, Glyma.01G117000, Glyma.01G117200, Glyma.01G132800, Glyma.01G132900, Glyma.01G134600, Glyma.01G134700, Glyma.01G137300,
Glyma.01G144300, Glyma.01G150900, Glyma.01G163200, Glyma.01G175800, Glyma.01G179600, Glyma.01G180900, Glyma.01G192100, Glyma.01G193800, Glyma.01G194900, Glyma.01G200300, Glyma.01G203800, Glyma.01G209000, Glyma.01G213400, Glyma.01G218500, Glyma.01G232700, Glyma.01G234500, Glyma.01G241500, Glyma.01G243200, Glyma.02G000900, Glyma.02G002100, Glyma.02G009700, Glyma.02G011800, Glyma.02G014700, Glyma.02G027700, Glyma.02G036900,
Glyma.02G037000, Glyma.02G041500, Glyma.02G042000, Glyma.02G044400, Glyma.02G045700, Glyma.02G060600, Glyma.02G071800, Glyma.02G079200, Glyma.02G081000, Glyma.02G095900, Glyma.02G108500, Glyma.02G111000, Glyma.02G135200, Glyma.02G139000, Glyma.02G139800, Glyma.02G152700, Glyma.02G159000, Glyma.02G163700, Glyma.02G175700, Glyma.02G179900, Glyma.02G185100, Glyma.02G188800, Glyma.02G204000, Glyma.02G205600, Glyma.02G218700,
Glyma.02G223300, Glyma.02G223800, Glyma.02G230100, Glyma.02G246100, Glyma.02G269800, Glyma.02G276200, Glyma.02G280100, Glyma.02G294200, Glyma.02G299000, Glyma.02G299600, Glyma.02G300500, Glyma.02G302400, Glyma.03G004100, Glyma.03G006000, Glyma.03G012500, Glyma.03G019200, Glyma.03G029300, Glyma.03G057900, Glyma.03G058800, Glyma.03G066600, Glyma.03G067900, Glyma.03G076100, Glyma.03G080100, Glyma.03G091600, Glyma.03G092800,
Glyma.03G101700, Glyma.03G125600, Glyma.03G126200, Glyma.03G135200, Glyma.03G138200, Glyma.03G148200, Glyma.03G148900, Glyma.03G150800, Glyma.03G162100, Glyma.03G163600, Glyma.03G169100, Glyma.03G183000, Glyma.03G196400, Glyma.03G196800, Glyma.03G199200, Glyma.03G215100, Glyma.03G230200, Glyma.03G232700, Glyma.03G232900, Glyma.03G235400, Glyma.03G237100, Glyma.03G241300, Glyma.03G248600, Glyma.03G252100, Glyma.03G255600,
Glyma.03G260000, Glyma.04G010400, Glyma.04G023400, Glyma.04G048500, Glyma.04G050200, Glyma.04G052700, Glyma.04G082600, Glyma.04G084300, Glyma.04G084900, Glyma.04G087200, Glyma.04G096700, Glyma.04G116300, Glyma.04G138600, Glyma.04G145700, Glyma.04G147400, Glyma.04G154100, Glyma.04G165400, Glyma.04G166700, Glyma.04G167500, Glyma.04G170600, Glyma.04G181100, Glyma.04G182900, Glyma.04G185200, Glyma.04G185900, Glyma.04G188100,
Glyma.04G192800, Glyma.04G199300, Glyma.04G200700, Glyma.04G203400, Glyma.04G206500, Glyma.04G212600, Glyma.04G219000, Glyma.04G221800, Glyma.04G223600, Glyma.04G231800, Glyma.04G234700, Glyma.04G253200, Glyma.05G001900, Glyma.05G005200, Glyma.05G014400, Glyma.05G033100, Glyma.05G034900, Glyma.05G036800, Glyma.05G038900, Glyma.05G047400, Glyma.05G054000, Glyma.05G062700, Glyma.05G068600, Glyma.05G072700, Glyma.05G081900,
Glyma.05G083000, Glyma.05G084100, Glyma.05G091700, Glyma.05G095100, Glyma.05G098200, Glyma.05G103300, Glyma.05G111000, Glyma.05G122000, Glyma.05G128800, Glyma.05G134900, Glyma.05G138900, Glyma.05G155100, Glyma.05G155300, Glyma.05G177100, Glyma.05G178300, Glyma.05G181200, Glyma.05G189600, Glyma.05G199900, Glyma.05G201600, Glyma.05G204600, Glyma.05G218900, Glyma.05G222400, Glyma.05G222800, Glyma.05G224200, Glyma.05G237100,
Glyma.05G239400, Glyma.05G244800, Glyma.05G247000, Glyma.06G005900, Glyma.06G007300, Glyma.06G010300, Glyma.06G013800, Glyma.06G018300, Glyma.06G019100, Glyma.06G020200, Glyma.06G022000, Glyma.06G022800, Glyma.06G027500, Glyma.06G028100, Glyma.06G028400, Glyma.06G030100, Glyma.06G032500, Glyma.06G033600, Glyma.06G041500, Glyma.06G045900, Glyma.06G054100, Glyma.06G055200, Glyma.06G061800, Glyma.06G081500, Glyma.06G087300,
Glyma.06G090000, Glyma.06G091400, Glyma.06G091500, Glyma.06G123700, Glyma.06G123800, Glyma.06G129700, Glyma.06G154700, Glyma.06G155800, Glyma.06G160300, Glyma.06G161400, Glyma.06G164100, Glyma.06G164200, Glyma.06G173100, Glyma.06G182500, Glyma.06G195700, Glyma.06G199100, Glyma.06G199300, Glyma.06G201000, Glyma.06G208100, Glyma.06G209800, Glyma.06G216000, Glyma.06G220200, Glyma.06G227400, Glyma.06G235100, Glyma.06G247800,
Glyma.06G249300, Glyma.06G255300, Glyma.06G256400, Glyma.06G270100, Glyma.06G276400, Glyma.06G291800, Glyma.06G292200, Glyma.06G298500, Glyma.06G300500, Glyma.06G313800, Glyma.06G321800, Glyma.07G001700, Glyma.07G015600, Glyma.07G024000, Glyma.07G033100, Glyma.07G041300, Glyma.07G046600, Glyma.07G047700, Glyma.07G049500, Glyma.07G054000, Glyma.07G059300, Glyma.07G066300, Glyma.07G071900, Glyma.07G073500, Glyma.07G073900,
Glyma.07G085100, Glyma.07G088400, Glyma.07G090500, Glyma.07G092300, Glyma.07G108400, Glyma.07G118300, Glyma.07G121400, Glyma.07G123500, Glyma.07G130000, Glyma.07G140300, Glyma.07G148500, Glyma.07G152700, Glyma.07G154100, Glyma.07G156800, Glyma.07G158400, Glyma.07G172000, Glyma.07G174300, Glyma.07G184000, Glyma.07G200500, Glyma.07G208900, Glyma.07G209200, Glyma.07G214000, Glyma.07G232300, Glyma.07G248000, Glyma.07G250900,
Glyma.07G268200, Glyma.08G004900, Glyma.08G010600, Glyma.08G010700, Glyma.08G016300, Glyma.08G019400, Glyma.08G044200, Glyma.08G051600, Glyma.08G052500, Glyma.08G053100, Glyma.08G053200, Glyma.08G064800, Glyma.08G074900, Glyma.08G076300, Glyma.08G080400, Glyma.08G087500, Glyma.08G102700, Glyma.08G108000, Glyma.08G110100, Glyma.08G112900, Glyma.08G134400, Glyma.08G146700, Glyma.08G179600, Glyma.08G182500, Glyma.08G182600,
Glyma.08G195000, Glyma.08G196800, Glyma.08G198500, Glyma.08G209100, Glyma.08G225000, Glyma.08G226700, Glyma.08G232100, Glyma.08G248300, Glyma.08G249200, Glyma.08G258900, Glyma.08G262200, Glyma.08G264700, Glyma.08G281200, Glyma.08G284800, Glyma.08G286900, Glyma.08G288900, Glyma.08G293900, Glyma.08G305000, Glyma.08G307100, Glyma.08G317200, Glyma.08G321400, Glyma.08G326500, Glyma.08G328400, Glyma.08G329000, Glyma.08G342400,
Glyma.08G343100, Glyma.08G347800, Glyma.08G363400, Glyma.08G367100, Glyma.09G005200, Glyma.09G009600, Glyma.09G017500, Glyma.09G024400, Glyma.09G031100, Glyma.09G045500, Glyma.09G045700, Glyma.09G056200, Glyma.09G057700, Glyma.09G059000, Glyma.09G066700, Glyma.09G070800, Glyma.09G082100, Glyma.09G091000, Glyma.09G101900, Glyma.09G109700, Glyma.09G120900, Glyma.09G125800, Glyma.09G128500, Glyma.09G131900, Glyma.09G134100,
Glyma.09G135500, Glyma.09G145600, Glyma.09G147300, Glyma.09G149000, Glyma.09G153500, Glyma.09G168900, Glyma.09G173200, Glyma.09G182700, Glyma.09G183800, Glyma.09G192300, Glyma.09G196000, Glyma.09G198500, Glyma.09G200300, Glyma.09G212000, Glyma.09G248500, Glyma.09G256800, Glyma.09G261100, Glyma.09G264700, Glyma.09G286400, Glyma.10G001600, Glyma.10G008800, Glyma.10G012000, Glyma.10G016300, Glyma.10G023900, Glyma.10G037800,
Glyma.10G045100, Glyma.10G053300, Glyma.10G078800, Glyma.10G092700, Glyma.10G100500, Glyma.10G102400, Glyma.10G103400, Glyma.10G128800, Glyma.10G130400, Glyma.10G140500, Glyma.10G147800, Glyma.10G167500, Glyma.10G170200, Glyma.10G179300, Glyma.10G180900, Glyma.10G188300, Glyma.10G193200, Glyma.10G194300, Glyma.10G194900, Glyma.10G202900, Glyma.10G205100, Glyma.10G216600, Glyma.10G236900, Glyma.10G247200, Glyma.10G249200,
Glyma.10G253100, Glyma.10G256500, Glyma.10G263400, Glyma.10G266900, Glyma.10G283300, Glyma.10G295000, Glyma.11G002900, Glyma.11G013700, Glyma.11G015100, Glyma.11G023900, Glyma.11G039100, Glyma.11G046900, Glyma.11G066300, Glyma.11G068100, Glyma.11G070200, Glyma.11G079200, Glyma.11G087500, Glyma.11G102800, Glyma.11G141800, Glyma.11G152600, Glyma.11G162500, Glyma.11G176200, Glyma.11G182600, Glyma.11G189500, Glyma.11G198900,
Glyma.11G199500, Glyma.11G207000, Glyma.11G207900, Glyma.11G213800, Glyma.11G216100, Glyma.11G222200, Glyma.11G228500, Glyma.11G229800, Glyma.11G238000, Glyma.11G252500, Glyma.11G253700, Glyma.11G255000, Glyma.11G255300, Glyma.12G011700, Glyma.12G019200, Glyma.12G031800, Glyma.12G032700, Glyma.12G042500, Glyma.12G051700, Glyma.12G056200, Glyma.12G060300, Glyma.12G062900, Glyma.12G064300, Glyma.12G066500, Glyma.12G070000,
Glyma.12G074200, Glyma.12G074800, Glyma.12G075900, Glyma.12G079700, Glyma.12G085200, Glyma.12G089000, Glyma.12G101800, Glyma.12G113300, Glyma.12G115800, Glyma.12G131700, Glyma.12G148300, Glyma.12G161000, Glyma.12G161100, Glyma.12G176500, Glyma.12G179800, Glyma.12G180300, Glyma.12G183800, Glyma.12G185000, Glyma.12G188000, Glyma.12G188100, Glyma.12G191700, Glyma.12G204500, Glyma.12G208500, Glyma.12G224100, Glyma.12G231900,
Glyma.12G232500, Glyma.12G232600, Glyma.12G232700, Glyma.13G002100, Glyma.13G008500, Glyma.13G024700, Glyma.13G025100, Glyma.13G034900, Glyma.13G040600, Glyma.13G045000, Glyma.13G057300, Glyma.13G075900, Glyma.13G082300, Glyma.13G085500, Glyma.13G089100, Glyma.13G094900, Glyma.13G097300, Glyma.13G105800, Glyma.13G110300, Glyma.13G114400, Glyma.13G114500, Glyma.13G120500, Glyma.13G120900, Glyma.13G133800, Glyma.13G140400,
Glyma.13G150600, Glyma.13G161600, Glyma.13G169500, Glyma.13G175700, Glyma.13G176100, Glyma.13G176200, Glyma.13G194100, Glyma.13G202800, Glyma.13G212400, Glyma.13G215900, Glyma.13G222500, Glyma.13G238900, Glyma.13G241800, Glyma.13G242000, Glyma.13G248200, Glyma.13G250400, Glyma.13G250500, Glyma.13G262900, Glyma.13G272800, Glyma.13G277100, Glyma.13G278600, Glyma.13G285400, Glyma.13G293700, Glyma.13G297200, Glyma.13G299600,
Glyma.13G306900, Glyma.13G307600, Glyma.13G323700, Glyma.13G329200, Glyma.13G329300, Glyma.13G329600, Glyma.13G342500, Glyma.13G358900, Glyma.13G365700, Glyma.14G002200, Glyma.14G005200, Glyma.14G014600, Glyma.14G014800, Glyma.14G039900, Glyma.14G041300, Glyma.14G046900, Glyma.14G072000, Glyma.14G079100, Glyma.14G083000, Glyma.14G084900, Glyma.14G087900, Glyma.14G094700, Glyma.14G097200, Glyma.14G115100, Glyma.14G115600,
Glyma.14G123200, Glyma.14G137300, Glyma.14G145800, Glyma.14G148900, Glyma.14G149000, Glyma.14G156300, Glyma.14G163300, Glyma.14G172400, Glyma.14G173700, Glyma.14G173800, Glyma.14G190100, Glyma.14G190400, Glyma.14G200800, Glyma.14G202200, Glyma.14G208900, Glyma.14G219100, Glyma.14G222100, Glyma.15G013900, Glyma.15G017200, Glyma.15G018100, Glyma.15G022300, Glyma.15G022600, Glyma.15G027000, Glyma.15G028600, Glyma.15G031400,
Glyma.15G031800, Glyma.15G034100, Glyma.15G038500, Glyma.15G042300, Glyma.15G051100, Glyma.15G059900, Glyma.15G063400, Glyma.15G065700, Glyma.15G066400, Glyma.15G067600, Glyma.15G070600, Glyma.15G080500, Glyma.15G092300, Glyma.15G105100, Glyma.15G109800, Glyma.15G111400, Glyma.15G111700, Glyma.15G123200, Glyma.15G123700, Glyma.15G128000, Glyma.15G142700, Glyma.15G143200, Glyma.15G152400, Glyma.15G169800, Glyma.15G170800,
Glyma.15G183400, Glyma.15G184000, Glyma.15G189800, Glyma.15G190400, Glyma.15G199800, Glyma.15G203500, Glyma.15G212500, Glyma.15G224800, Glyma.15G238700, Glyma.15G247500, Glyma.15G251200, Glyma.15G256200, Glyma.15G265500, Glyma.15G268800, Glyma.16G002200, Glyma.16G011500, Glyma.16G012600, Glyma.16G016200, Glyma.16G022700, Glyma.16G024600, Glyma.16G025500, Glyma.16G044600, Glyma.16G044900, Glyma.16G050900, Glyma.16G051400,
Glyma.16G063200, Glyma.16G073700, Glyma.16G081800, Glyma.16G086700, Glyma.16G115700, Glyma.16G131800, Glyma.16G133000, Glyma.16G153000, Glyma.16G161900, Glyma.16G163900, Glyma.16G171400, Glyma.16G180200, Glyma.16G180900, Glyma.16G192800, Glyma.16G194100, Glyma.16G199500, Glyma.16G200800, Glyma.16G206800, Glyma.16G207800, Glyma.16G212300, Glyma.16G213400, Glyma.16G213700, Glyma.16G213800, Glyma.16G213900, Glyma.16G214800,
Glyma.16G214900, Glyma.16G215000, Glyma.16G215100, Glyma.16G217500, Glyma.16G217700, Glyma.16G220200, Glyma.17G012600, Glyma.17G017100, Glyma.17G017800, Glyma.17G025000, Glyma.17G030100, Glyma.17G031300, Glyma.17G034100, Glyma.17G041100, Glyma.17G052500, Glyma.17G053800, Glyma.17G059800, Glyma.17G069000, Glyma.17G084000, Glyma.17G086000, Glyma.17G088300, Glyma.17G100000, Glyma.17G115100, Glyma.17G132900, Glyma.17G142600,
Glyma.17G162000, Glyma.17G177600, Glyma.17G178800, Glyma.17G183700, Glyma.17G198400, Glyma.17G202700, Glyma.17G203500, Glyma.17G228400, Glyma.17G242100, Glyma.17G242400, Glyma.17G246100, Glyma.17G257100, Glyma.17G258800, Glyma.17G259200, Glyma.17G259700, Glyma.18G036300, Glyma.18G045800, Glyma.18G052600, Glyma.18G063600, Glyma.18G063900, Glyma.18G064000, Glyma.18G074100, Glyma.18G077800, Glyma.18G085100, Glyma.18G085200,
Glyma.18G097900, Glyma.18G110500, Glyma.18G110700, Glyma.18G111800, Glyma.18G117600, Glyma.18G138400, Glyma.18G151800, Glyma.18G152600, Glyma.18G157200, Glyma.18G165800, Glyma.18G171900, Glyma.18G187200, Glyma.18G226800, Glyma.18G231300, Glyma.18G232900, Glyma.18G234400, Glyma.18G243800, Glyma.18G248600, Glyma.18G252600, Glyma.18G262100, Glyma.18G264100, Glyma.18G275700, Glyma.18G298900, Glyma.19G002700, Glyma.19G019200,
Glyma.19G025700, Glyma.19G028400, Glyma.19G030900, Glyma.19G033600, Glyma.19G041400, Glyma.19G042900, Glyma.19G061900, Glyma.19G071100, Glyma.19G071700, Glyma.19G078200, Glyma.19G082300, Glyma.19G098600, Glyma.19G100100, Glyma.19G101400, Glyma.19G105300, Glyma.19G111500, Glyma.19G114700, Glyma.19G128400, Glyma.19G141300, Glyma.19G169700, Glyma.19G169800, Glyma.19G175400, Glyma.19G180700, Glyma.19G181200, Glyma.19G185200,
Glyma.19G213100, Glyma.19G219100, Glyma.19G219600, Glyma.19G222900, Glyma.19G225300, Glyma.19G226400, Glyma.19G239700, Glyma.19G242800, Glyma.19G249200, Glyma.19G256200, Glyma.19G257600, Glyma.19G257800, Glyma.19G260400, Glyma.19G261400, Glyma.20G000500, Glyma.20G017300, Glyma.20G017500, Glyma.20G031100, Glyma.20G031200, Glyma.20G040300, Glyma.20G046900, Glyma.20G073200, Glyma.20G083900, Glyma.20G095200, Glyma.20G107200,
Glyma.20G119900, Glyma.20G126800, Glyma.20G136900, Glyma.20G139300, Glyma.20G141600, Glyma.20G147300, Glyma.20G151200, Glyma.20G157000, Glyma.20G157500, Glyma.20G162300, Glyma.20G178900, Glyma.20G183000, Glyma.20G187900, Glyma.20G193600, Glyma.20G196300, Glyma.20G199900, Glyma.20G207600, Glyma.20G208000, Glyma.20G211300, Glyma.20G228500, Glyma.20G238100, Glyma.20G240800, Glyma.20G242400, Glyma.U012200, Glyma.U013100,
Glyma.U014600, Glyma.U018000
